Organism: Candidatus Halobonum tyrrellensis G22. Proteins placed by automatic annotation (unreviewed entries).

Other members. Genes: K933_06293 (V4J0N8)

Pathway: protein glycosylation (protein modification) in Candidatus Halobonum tyrrellensis G22.
